Pathway: amlodipine pharmacodynamics pathway
Species: Mus musculus
Database: Rat Genome Database Pathway Ontology annotations
Description: The pathway of amlodipine-target interaction and of the biochemical or  physiological responses to drug. Amlodipine, a calcium channel blocker is used to lower blood pressure. Genetic variations can cause differences in the response of the organism to the drug.
Identifier: PW:0001661
Parent terms: is a amlodipine drug pathway
Evidence codes: ISO sequence orthology

Genes annotated directly: ISO from SMPDB (60):
- Slc8a1 (solute carrier family 8 (sodium/calcium exchanger), member 1)
- Abcc8 (ATP-binding cassette, sub-family C member 8)
- Abcc9 (ATP-binding cassette, sub-family C member 9)
- Tnni2 (troponin I, skeletal, fast 2)
- Adrb1 (adrenergic receptor, beta 1)
- Chrm2 (cholinergic receptor, muscarinic 2, cardiac)
- Prkar1a (protein kinase, cAMP dependent regulatory, type I, alpha)
- Tpm1 (tropomyosin 1, alpha)
- Prkaca (protein kinase, cAMP dependent, catalytic, alpha)
- Snta1 (syntrophin, acidic 1)
- Kcne1 (potassium voltage-gated channel, Isk-related subfamily, member 1)
- Atp1b3 (ATPase, Na+/K+ transporting, beta 3 polypeptide)
- Kcnj5 (potassium inwardly-rectifying channel, subfamily J, member 5)
- Cacnb1 (calcium channel, voltage-dependent, beta 1 subunit)
- Atp1b2 (ATPase, Na+/K+ transporting, beta 2 polypeptide)
- Scn5a (sodium channel, voltage-gated, type V, alpha)
- Cacna1g (calcium channel, voltage-dependent, T type, alpha 1G subunit)
- Alg10 (ALG10 alpha-1,2-glucosyltransferase)
- Atp1a2 (ATPase, Na+/K+ transporting, alpha 2 polypeptide)
- Kcnj3 (potassium inwardly-rectifying channel, subfamily J, member 3)
- Atp2a2 (ATPase, Ca++ transporting, cardiac muscle, slow twitch 2)
- Tnni3 (troponin I, cardiac 3)
- Kcnq1 (potassium voltage-gated channel, subfamily Q, member 1)
- Kcnk1 (potassium channel, subfamily K, member 1)
- Kcna5 (potassium voltage-gated channel, shaker-related subfamily, member 5)
- Plcb1 (phospholipase C, beta 1)
- Pln (phospholamban)
- Fxyd2 (FXYD domain-containing ion transport regulator 2)
- Kcnj8 (potassium inwardly-rectifying channel, subfamily J, member 8)
- Itpr1 (inositol 1,4,5-trisphosphate receptor 1)
- Hcn4 (hyperpolarization-activated, cyclic nucleotide-gated K+ 4)
- Atp1a3 (ATPase, Na+/K+ transporting, alpha 3 polypeptide)
- Kcnip2 (Kv channel-interacting protein 2)
- Atp1a4 (ATPase, Na+/K+ transporting, alpha 4 polypeptide)
- Tnnt2 (troponin T2, cardiac)
- Kcnj2 (potassium inwardly-rectifying channel, subfamily J, member 2)
- Dlg1 (discs large MAGUK scaffold protein 1)
- Kcnj11 (potassium inwardly rectifying channel, subfamily J, member 11)
- Cacna1h (calcium channel, voltage-dependent, T type, alpha 1H subunit)
- Tnnt1 (troponin T1, skeletal, slow)
- Calm1 (calmodulin 1)
- Mylk (myosin, light polypeptide kinase)
- Ryr2 (ryanodine receptor 2, cardiac)
- Tnnc1 (troponin C, cardiac/slow skeletal)
- Atp1a1 (ATPase, Na+/K+ transporting, alpha 1 polypeptide)
- Tnni1 (troponin I, skeletal, slow 1)
- Kcnh2 (potassium voltage-gated channel, subfamily H (eag-related), member 2)
- Agtr1a (angiotensin II receptor, type 1a)
- Kcne2 (potassium voltage-gated channel, Isk-related subfamily, gene 2)
- Atp1b1 (ATPase, Na+/K+ transporting, beta 1 polypeptide)
- Atp1b4 (ATPase Na+/K+ transporting, beta 4 polypeptide)
- Sntb2 (syntrophin, basic 2)
- Tnnt3 (troponin T3, skeletal, fast)
- Kcnj4 (potassium inwardly-rectifying channel, subfamily J, member 4)
- Kcnd3 (potassium voltage-gated channel, Shal-related family, member 3)
- Cacna1c (calcium channel, voltage-dependent, L type, alpha 1C subunit)
- Sntb1 (syntrophin, basic 1)
- Cacna2d2 (calcium channel, voltage-dependent, alpha 2/delta subunit 2)
- Tpm2 (tropomyosin 2, beta)
- Tnnc2 (troponin C2, fast)
